A KEGG organism pathway
Organism: Piscirickettsia salmonis (Prokaryotes > Bacteria > other Gammaproteobacteria > Piscirickettsia)
The steps and any description are KEGG's general ones. This genome's genes are matched to them by orthology.

## Reactions
Benzoyl phosphate => Benzoate. Benzoyl phosphate + H2O <=> Benzoate + Orthophosphate (R01421, EC 3.6.1.7). Catalysed by acylphosphatase: PSLF89_25.
Phenol => 4-Hydroxybenzoate. 4-Hydroxybenzoate <=> Phenol + CO2 (R01238, EC 4.1.1.61). Catalysed by flavin prenyltransferase: PSLF89_1093.

Name of this pathway: Aminobenzoate degradation - Piscirickettsia salmonis
KEGG pathway psal00627
Class: Metabolism > Xenobiotics biodegradation and metabolism
